L-kynurenine degradation in Streptomyces triticagri

Class: Amino-acid degradation. Proteins placed by automatic annotation (unreviewed entries).

Sub-pathway: L-alanine and anthranilate from L-kynurenine
Step 1 of 1: kynureninase (EC 3.7.1.3). Genes: kynU (DY218_14575, A0A372M4R4)
  3-hydroxy-L-kynurenine + H2O = 3-hydroxyanthranilate + L-alanine + H(+) [RHEA:25143]
  L-kynurenine + H2O = anthranilate + L-alanine + H(+) [RHEA:16813]
